fatty acid biosynthesis initiation I

Organism: Catharanthus roseus
Source: CroseusCyc enzyme list, placed on PMN pathways by enzyme name (computationally predicted pathway/genome database)

Identifier: PWY-4381
Synonyms: de novo fatty acid biosynthesis, initial reactions; fatty acid biosynthesis initiation (bacteria and plants)
Pathway class: Fatty Acid Biosynthesis Initiation
Part of: superpathway of fatty acid biosynthesis II (plant)
Linked pathways: an acetoacetyl-[acp] -> palmitate biosynthesis II (bacteria and plants) -> fatty acid elongation -- saturated; acetyl-CoA -> pyruvate decarboxylation to acetyl CoA
Evidence in the reference record: experimental

Summary (from the reference record of this pathway):
Plant fatty acids are synthesized mainly in leaf mesophyll cells, seeds, and oil-accumulating fruits. The process occurs mainly in plastids, although mitochondria are also capable of synthesizing fatty acids [PMID 14660674]. The initial condensation of an acetyl group and a malonyl group to give rise to acetoacetyl-ACP is carried out by the condensing enzyme β-ketoacyl-[acp] synthase III. This plant enzyme specifically uses a malonyl-[acp] and acetyl-CoA. There is no evidence for the existence of a other enzymes capable of using acetyl-ACP, as seen in bacteria (see superpathway of fatty acid biosynthesis initiation) [PMID 12624762]. acetyl-CoA carboxylase complex is the controlling point for the flux of carbon into lipids. It is a biotin-containing multi-enzyme complex with two activities, biotin carboxylase and carboxyl transferase, catalyzing two half reactions condensing HCO3- with acetyl-CoA to yield malonyl-CoA: 1) a [biotin carboxyl-carrier-protein dimer]-N6-biotinyl-L-lysine + hydrogen carbonate + ATP => phosphate + a [carboxyl-carrier protein dimer]-N6-carboxybiotinyl-L-lysine + ADP + H+ (biotin carboxylase) 2) acetyl-CoA + a [carboxyl-carrier protein dimer]-N6-carboxybiotinyl-L-lysine => malonyl-CoA + a [biotin carboxyl-carrier-protein dimer]-N6-biotinyl-L-lysine (carboxyl transferase) Plants generally have two isoforms of acetyl-CoA carboxylase, the heteromeric form and the homomeric form. The heteromeric form (seen here) is plastid-localized and is involved in fatty acid biosynthesis. The homomeric form is cytosolic and is involved in very-long-chain fatty acid biosynthesis and synthesis of flavonoids.

Reactions in order:
1. acetyl-CoA + a [carboxyl-carrier protein dimer]-N6-carboxybiotinyl-L-lysine => malonyl-CoA + a [biotin carboxyl-carrier-protein dimer]-N6-biotinyl-L-lysine (EC 2.1.3.15; RXN0-5055)
   no enzyme is linked to this step in the database
2. malonyl-CoA + a soluble [acyl-carrier protein] => coenzyme A + a malonyl-[acp] (EC 2.3.1.39; MALONYL-COA-ACP-TRANSACYL-RXN)
   enzyme: [acyl-carrier-protein] S-malonyltransferase, encoded by CRO_117401
3. acetyl-CoA + a malonyl-[acp] + H+ => an acetoacetyl-[acp] + coenzyme A + CO2 (EC 2.3.1.180; 2.3.1.180-RXN)
   enzyme: beta-ketoacyl-ACP synthase, encoded by CRO_103138

Genes (2): CRO_117401, CRO_103138
